Serratia sarumanii K-L0377

Carbohydrate-active enzymes of this genome, by CAZy family (locus or protein name [GenBank protein]).
Taxonomy ID: 3020826
Lineage: cellular organisms; Bacteria; Pseudomonadati; Pseudomonadota; Gammaproteobacteria; Enterobacterales; Yersiniaceae; Serratia
Glycoside Hydrolases (GH) in 33 proteins; GlycosylTransferases (GT) in 42 proteins; Carbohydrate Esterases (CE) in 1 proteins; Auxiliary Activitys (AA) in 2 proteins; Carbohydrate-Binding Modules (CBM) in 8 proteins

GH1 (3): ACSJL1_000526 (fragment) [XYK59689.1]; ACSJL1_000107 [XYK57693.1]; ACSJL1_002671 [XYK55662.1]
GH3 (2): ACSJL1_002440 [XYK59539.1]; ACSJL1_002028 (NagZ) [XYK59221.1]
GH4 (2): ACSJL1_002186 [XYK59343.1]; ACSJL1_004726 [XYK57312.1]
GH8 (1): ACSJL1_000132 (BcsZ) [XYK57711.1]
GH13 (3): ACSJL1_001389 (AmyA) [XYK58706.1]; ACSJL1_000452 (TreC) [XYK59686.1]; ACSJL1_000017 [XYK57624.1]
GH18+CBM12 (1): ACSJL1_001200 [XYK58559.1]
GH23 (4): ACSJL1_004300 (MltC) [XYK56974.1]; ACSJL1_002301 [XYK59765.1]; ACSJL1_004345 [XYK57006.1]; ACSJL1_000652 (SltY) [XYK58129.1]
GH24 (5): ACSJL1_001949 [XYK59153.1]; ACSJL1_000836 [XYK58268.1]; ACSJL1_002080 [XYK59262.1]; ACSJL1_001877 [XYK59088.1]; ACSJL1_004410 [XYK57060.1]
GH31 (1): ACSJL1_003849 [XYK56614.1]
GH32 (2): ACSJL1_004336 [XYK59857.1]; ACSJL1_002254 [XYK59401.1]
GH39 (1): ACSJL1_001603 [XYK58865.1]
GH73 (1): ACSJL1_003122 (FlgJ) [XYK56033.1]
GH77 (1): ACSJL1_004768 (MalQ) [XYK57350.1]
GH102 (1): ACSJL1_004055 (MltA) [XYK56781.1]
GH103 (1): ACSJL1_002939 [XYK59797.1]
GH186 (1): ACSJL1_001972 [XYK59171.1]
GHnc (1): ACSJL1_003225 [XYK56118.1]
GT1 (1): ACSJL1_000684 [XYK59692.1]
GT2 (11): ACSJL1_004966 [XYK57510.1]; ACSJL1_003655 (PgaC) [XYK56466.1]; ACSJL1_004958 [XYK57503.1]; ACSJL1_002116 [XYK59291.1]; ACSJL1_003056 [XYK55975.1]; ACSJL1_000130 (BcsA) [XYK57709.1]; ACSJL1_001621 (fragment) [XYK58881.1]; ACSJL1_003058 [XYK55977.1]; ACSJL1_001620 (fragment) [XYK58880.1]; ACSJL1_001619 (fragment) [XYK58879.1]; ACSJL1_002996 [XYK55926.1]
GT4 (8): ACSJL1_003057 [XYK55976.1]; ACSJL1_001596 [XYK58859.1]; ACSJL1_004956 [XYK57502.1]; ACSJL1_001599 [XYK58862.1]; ACSJL1_001598 [XYK58861.1]; ACSJL1_004963 [XYK57507.1]; ACSJL1_001617 (fragment) [XYK58877.1]; ACSJL1_004962 [XYK57506.1]
GT5 (1): ACSJL1_004784 (GlgA) [XYK57361.1]
GT9 (4): ACSJL1_004954 (RfaF) [XYK57500.1]; ACSJL1_004964 [XYK57508.1]; ACSJL1_004959 [XYK57504.1]; ACSJL1_004955 (RfaC) [XYK57501.1]
GT19 (1): ACSJL1_004020 (LpxB) [XYK56752.1]
GT20 (1): ACSJL1_000541 (fragment) [XYK58033.1]
GT26 (1): ACSJL1_000154 (WecG) [XYK57728.1]
GT30 (1): ACSJL1_004965 (WaaA) [XYK57509.1]
GT35 (2): ACSJL1_004769 (MalP) [XYK57351.1]; ACSJL1_004783 (GlgP) [XYK57360.1]
GT44 (1): ACSJL1_002492 (fragment) [XYK59581.1]
GT51 (2): ACSJL1_004040 (PbpC) [XYK56769.1]; ACSJL1_004242 (MrcB) [XYK56924.1]
GT56 (1): ACSJL1_000152 [XYK57726.1]
GT73 (1): ACSJL1_003339 (fragment) [XYK56208.1]
GT83 (1): ACSJL1_002326 (ArnT) [XYK59453.1]
GT119 (2): ACSJL1_001170 (MrdB) [XYK58541.1]; ACSJL1_000735 (FtsW) [XYK58192.1]
GT120 (1): ACSJL1_000153 (WzyE) [XYK57727.1]
GT121 (1): ACSJL1_003338 [XYK56207.1]
GT125 (1): ACSJL1_003059 (fragment) [XYK55978.1]
CE11 (1): ACSJL1_000742 (LpxC) [XYK58197.1]
AA10 (1): ACSJL1_003744 [XYK56526.1]
AA10+CBM73 (1): ACSJL1_001083 (GbpA) [XYK58470.1]
CBM5 (1): ACSJL1_003748 [XYK56530.1]
CBM48+GH13 (2): ACSJL1_004786 (GlgX) [XYK57363.1]; ACSJL1_004787 (GlgB) [XYK57364.1]
CBM50 (2): ACSJL1_003027 (LysM) [XYK55952.1]; ACSJL1_004127 (ActS) [XYK56836.1]
CBM50+CBM50 (1): ACSJL1_000345 (AmiB) [XYK57867.1]